L-cysteine biosynthesis in Vagococcus teuberi

Class: Amino-acid biosynthesis. Proteins placed by automatic annotation (unreviewed entries).

Sub-pathway: L-cysteine from L-serine
Step 2 of 2: cysteine synthase (EC 2.5.1.47). Genes: BHY08_09325 (A0A1J0A7T0)
  O-acetyl-L-serine + hydrogen sulfide = L-cysteine + acetate [RHEA:14829]

Not placed at a step:
Other members. Genes: BHY08_09330 (A0A1J0A7S1)
